One subsystem of KBase model GCF_000147875.1, a genome-scale metabolic model of Methanolacinia petrolearia DSM 11571: 3 reactions and 7 genes.
The model file names no subsystems; reactions are grouped by the subsystem or pathway that their identifiers have in BiGG, VMH, KEGG or MetaCyc, so a group may be only a fragment of its pathway.

1. (S)-malate:NAD+ oxidoreductase, EC 1.1.1.299, 1.1.1.37
   NAD + L-Malate ⇌ NADH + Oxaloacetate + H+  (cytosol)
   Genes: MPET_RS09740 and MPET_RS00830

2. Succinate:CoA ligase (ADP-forming), EC 6.2.1.5
   ATP + CoA + Succinate ⇌ ADP + Phosphate + Succinyl-CoA  (cytosol)
   Genes: MPET_RS11450 and sucD [MPET_RS11445]

3. (S)-malate hydro-lyase (fumarate-forming), EC 4.2.1.2
   L-Malate ⇌ H2O + Fumarate  (cytosol)
   Genes: (MPET_RS11475 and MPET_RS11480) or fumC [MPET_RS05590]

Genes: MPET_RS09740, MPET_RS00830, MPET_RS11450, sucD, MPET_RS11475, MPET_RS11480, fumC

Subsystem: Citrate cycle (TCA cycle)